Organism: Ectocarpus siliculosus. Proteins placed by automatic annotation (unreviewed entries).

Sub-pathway: L-tryptophan from chorismate
Step 4 of 5: indole-3-glycerol-phosphate synthase (EC 4.1.1.48). Genes: IGPS (Esi_0107_0059, D7FHD7), IGPS (Esi_0048_0062, D7G2M9), IGPS (Esi_0000_0449, D8LBG8), Esi_0281_0044 (D8LK77)
  1-(2-carboxyphenylamino)-1-deoxy-D-ribulose 5-phosphate + H(+) = (1S,2R)-1-C-(indol-3-yl)glycerol 3-phosphate + CO2 + H2O [RHEA:23476]
Step 4 of 5: indole-3-glycerol-phosphate synthase (EC 4.1.1.48); phosphoribosylanthranilate isomerase (EC 5.3.1.24). Genes: Esi_0281_0043 (D8LK76)
  1-(2-carboxyphenylamino)-1-deoxy-D-ribulose 5-phosphate + H(+) = (1S,2R)-1-C-(indol-3-yl)glycerol 3-phosphate + CO2 + H2O [RHEA:23476]
  N-(5-phospho-beta-D-ribosyl)anthranilate = 1-(2-carboxyphenylamino)-1-deoxy-D-ribulose 5-phosphate [RHEA:21540]
Step 5 of 5: tryptophan synthase (EC 4.2.1.20). Genes: Esi_0036_0051 (D8LLB1), Esi_0060_0108 (D8LQU8)
  (1S,2R)-1-C-(indol-3-yl)glycerol 3-phosphate + L-serine = D-glyceraldehyde 3-phosphate + L-tryptophan + H2O [RHEA:10532]

Pathway: L-tryptophan biosynthesis (amino-acid biosynthesis) in Ectocarpus siliculosus.
